Organism: Anoxybacillus suryakundensis. Proteins placed by automatic annotation (unreviewed entries).

Sub-pathway: L-homoserine from L-aspartate
Step 1 of 3: aspartate kinase (EC 2.7.2.4). Genes: Ga0061060_10765 (A0A0K6GNC8), Ga0061060_11513 (A0A0K6GQA2)
  L-aspartate + ATP = 4-phospho-L-aspartate + ADP [RHEA:23776]
Step 2 of 3: aspartate-semialdehyde dehydrogenase (EC 1.2.1.11). Genes: asd (Ga0061060_10766, A0A0K6GMT3)
  L-aspartate 4-semialdehyde + phosphate + NADP(+) = 4-phospho-L-aspartate + NADPH + H(+) [RHEA:24284]
Step 3 of 3: homoserine dehydrogenase (EC 1.1.1.3). Genes: Ga0061060_11037 (A0A0K6GPL8)
  L-homoserine + NADP(+) = L-aspartate 4-semialdehyde + NADPH + H(+) [RHEA:15761]

Sub-pathway: L-methionine from L-homocysteine (MetE route)
Step 1 of 1: 5-methyltetrahydropteroyltriglutamate--homocysteine S-methyltransferase (EC 2.1.1.14). Genes: metE (Ga0061060_12519, A0A0K6GRH3)
  5-methyltetrahydropteroyltri-L-glutamate + L-homocysteine = tetrahydropteroyltri-L-glutamate + L-methionine [RHEA:21196]

Sub-pathway: L-methionine from L-homocysteine (MetH route)
Step 1 of 1: methionine synthase (EC 2.1.1.13). Genes: Ga0061060_103160 (A0A0K6GKR3)
  (6S)-5-methyl-5,6,7,8-tetrahydrofolate + L-homocysteine = (6S)-5,6,7,8-tetrahydrofolate + L-methionine [RHEA:11172]

Sub-pathway: O-acetyl-L-homoserine from L-homoserine
Step 1 of 1: homoserine O-acetyltransferase (EC 2.3.1.31). Genes: metAA (Ga0061060_11211, A0A0K6GPR4)
  L-homoserine + acetyl-CoA = O-acetyl-L-homoserine + CoA [RHEA:13701]

Pathway: L-methionine biosynthesis via de novo pathway (amino-acid biosynthesis) in Anoxybacillus suryakundensis.
